Organism: Micromonospora inaquosa. Proteins placed by automatic annotation (unreviewed entries).

Sub-pathway: D-ribose 5-phosphate from beta-D-ribopyranose
Step 2 of 2: ribokinase (EC 2.7.1.15). Genes: rbsK (DLJ59_33530, A0A3N9W2P8), rbsK (DLJ59_08075, A0A3N9WWI4)
  D-ribose + ATP = D-ribose 5-phosphate + ADP + H(+) [RHEA:13697]

Pathway: D-ribose degradation (carbohydrate metabolism) in Micromonospora inaquosa.
